Organism: Solanum pennellii
Source: SpennelliiCyc enzyme list, placed on PMN pathways by enzyme name (computationally predicted pathway/genome database)

Reactions in order:
1. UDP-α-D-glucose + pelargonidin-3-O-β-D-glucoside => pelargonidin 3-O-sophoroside + UDP + H+ (EC 2.4.1.-)
   enzyme: anthocyanidin 3-O-glucoside 2''-O-glucosyltransferase, encoded by Sopen10g004650
2. UDP-β-L-rhamnose + pelargonidin-3-O-β-D-glucoside => pelargonidin-3-O-rutinoside + UDP + H+ (EC 2.4.1.-)
   no enzyme is linked to this step in the database
3. UDP-α-D-glucose + pelargonidin-3-O-rutinoside => pelargonidin-3-O-rutinoside-5-O-β-D-glucoside + UDP + H+ (EC 2.4.1.116)
   no enzyme is linked to this step in the database
4. pelargonidin-3-O-β-D-glucoside + UDP-α-D-glucose => pelargonidin-3,5-di-O-β-D-glucoside + UDP (EC 2.4.1)
   no enzyme is linked to this step in the database
5. pelargonidin-3-O-β-D-glucoside + malonyl-CoA => pelargonidin-3-O-(6-O-malonyl-β-D-glucoside) + coenzyme A (EC 2.3.1.171)
   no enzyme is linked to this step in the database
6. pelargonidin-3-O-β-D-glucoside + (E)-caffeoyl-CoA => pelargonidin 3-O-β-D-caffeoylglucoside + pelargonidin 3-O-β-D-caffeoylglucoside + coenzyme A (EC 2.3.1)
   no enzyme is linked to this step in the database
7. (E)-4-coumaroyl-CoA + pelargonidin-3-O-β-D-glucoside => pelargonidin 3-O-β-D-p-coumaroylglucoside + coenzyme A (EC 2.3.1.-)
   enzyme: anthocyanidin 3-O-glucoside 6''-O-acyltransferase, encoded by Sopen07g002780, Sopen07g008640, Sopen12g030170, Sopen12g030260, Sopen01g048050, Sopen07g025680, Sopen12g032600, Sopen12g032620, Sopen01g003820, Sopen12g001400, Sopen12g001420, Sopen12g001430, Sopen12g006340
8. UDP-α-D-glucose + pelargonidin 3-O-β-D-caffeoylglucoside => bisdemalonylsalvianin + UDP (EC 2.4.1)
   follows step 6
9. pelargonidin-3,5-di-O-β-D-glucoside + (E)-caffeoyl-CoA => bisdemalonylsalvianin + coenzyme A (EC 2.3.1)
   follows step 4
10. bisdemalonylsalvianin + malonyl-CoA => coenzyme A + monodemalonylsalvianin (EC 2.3.1.172)
   follows step 8
11. monodemalonylsalvianin + malonyl-CoA => salvianin + coenzyme A (EC 2.3.1.214)

Genes (14): Sopen10g004650, Sopen07g002780, Sopen07g008640, Sopen12g030170, Sopen12g030260, Sopen01g048050, Sopen07g025680, Sopen12g032600, Sopen12g032620, Sopen01g003820, Sopen12g001400, Sopen12g001420, Sopen12g001430, Sopen12g006340

Pathway name: superpathway of anthocyanin biosynthesis (from pelargonidin 3-O-glucoside)

Identifier: PWY-5312
Pathway class: Anthocyanin Biosynthesis
Sub-pathways: pelargonidin conjugates biosynthesis
Expected taxonomic range: Spermatophyta
Expected taxonomic range: Magnoliopsida
References: PMID 11809447, 10066805, 10845463, 12481098, 15842621, 15165190, 11905966, 751641, 11598135

Summary (from the reference record of this pathway):
General background: The superpathway of anthocyanin biosynthesis that originates from pelargonidin 3-O-glucoside comprises the formation of compounds such as salvianin, anthocyanidin sophoroside and pelargondin conjugates. Those anthocyanins contribute to the wide variation of flower colors in various species being likewise attractive for pollinating insects and floriculturists. Salvianin, the predominant anthocyanin causing the scarlet flower coloration of Salvia splendens has two malonyl groups linked to the 4" and 6"-hydroxyl groups of the 5-glucosyl moiety [PMID 11809447]. Its biosynthesis represents a species-specific variety of the decoration of pelargonin that involves glucosylation and aromatic and aliphatic acylation to increase stability, solubility and color variation of the chromophoric anthocyanins [PMID 10066805] [PMID 10845463]. Anthocyanins are produced in two distinguished sets of reactions, the first one (early-stage) leading to the first stable anthocyanidin, i.e. anthocyanidin-3-O-glucosides and the second one (late-stage) comprising further modification of those compounds such as glycosylation, acylation and methylation. These late-stage reactions are concerned with fine adjustment for a variety of floral color which is diverse and less understood than the steps involved in the early-stage reactions [PMID 10066805] [PMID 10845463]. The decoration of pelargonidin is typical for a variety of plants such as Perilla frutescens, Verbena hybrida, Silene dioica [PMID 10066805] and Dahlia variabilis [PMID 12481098]. Many of the above mentioned plants are characterized by anthocyanins that are intermediately 5-O-glucosylated. Antocyanidins often occur as sophoroside, i.e. a diglucoside that consists of glucose attached to the 2''-O-position of the 3-O-glucose moiety of anthocyanidins. The anthocyanidin that confers the bright blue color to Ipomoea nil (a member of the Convolvulacea) is a sophoroside that forms a complex with several caffeoyl residues, known as Wedding Bells Anthocyanin (HBA). Reddish-brown flowers of dusky mutants of Ipomoea nil contain Heavenly Blue Antocyanin (WBA) representing the most favorite flower hue for Japanese floriculturists [PMID 15842621]. About the pathways: Salvianin Pelargonidin 3-O-β-D-glucoside represents the starting compound that is stepwise converted into bisdemalonylsalvianin, the precursor for the aliphatic acylation with malonyl-CoA. Those reactions involve 5-O-glucosylation [PMID 10066805] and 3-aromatic acylation with caffeic acid [PMID 10845463] which may proceed via two parallel pathway branches. Bisdemalonylsalvianin is further malonylated twice on its 5-O-glucosidic moiety which is carried out by two different regio-specific malonyltransferases [PMID 11598135] [PMID 15165190]. Pelargonidin conjugates The 5-O-glucosylation of anthocyanidin-3-O-glucosides, catalyzed by the anthocyanin 5-O-glucosyltransferase (5-GT) does not significantly change the color of anthocyanins but is important for further modification of anthocyanin molecules [PMID 11905966] [PMID 10066805]. A significant contribution to intensification of color and color shift towards blue is accomplished by aromatic acylation with hydroxycinnamic acids of the anthocyanin molecules due to a bathochromic shift. The enzyme catalyzing this step, anthocyanin 3-O-glucoside-6"-O-acyltransferase has been characterized in Perilla frutescens [PMID 10845463]. The exact metabolic succession of aromatic acylation (C-ring 3-position, A-ring 5-position) of the anthocyanin glucosides (mono-, diglucoside) is not known and may depend on the species involved. The malonylation of anthocyanins, for instance catalyzed by the anthocyanidin 3-O-glucoside-6"-O-malonyltransferase [PMID 12481098] generally occurs under strict regiocontrol during the late stage of their biosynthesis. Other modifications of the anthocyanins involve further glycosylations catalyzed by anthocyanidin 3-O-glucoside-6"-O-rhamnosyltransferase and anthocyanidin 3-O-rutinoside-5-O-glucosyltransferase [PMID 751641]. Anthocyanin sophoroside The crucial step in the formation of anthocyanidin sophoroside as precursors for HBA and WBA in Ipomoea is catalyzed by the anthocyanidin 3-O-glucoside 2-O''-glucosyltransferase (3GGT). The enzyme adds glucose to anthocyanidin 3-glucosides at the 2''-O-position of the glucose moiety forming the corresponding sophorosides. Although the enzyme accepts all three major anthocyanidin 3-O-glucoside, anthocyanidin 3,5-diglucoside are not suitable substrates for the 3GGT [PMID 15842621].
